Sec pathway in Candidatus Pelagibacter IMCC9063

Genome GCF_000195085.1 (Alphaproteobacteria); 8 of 9 orthologous groups present.

- SecA, Preprotein translocase subunit SecA (COG0653): SAR11G3_RS00680 (WP_041862291.1, 867 aa)
- SecB, Preprotein translocase subunit SecB (COG1952): SAR11G3_RS01850 (WP_013695040.1, 144 aa)
- SecE, Preprotein translocase subunit SecE (COG0690): SAR11G3_RS05830 (WP_013695877.1, 61 aa)
- SecG, Protein translocase subunit SecG (COG1314): SAR11G3_RS04940 (WP_041862525.1, 100 aa)
- SecY, Preprotein translocase subunit SecY (COG0201): SAR11G3_RS05675 (WP_041862392.1, 436 aa)
- Srp, Signal recognition particle GTPase Srp/Ffh (COG0541): SAR11G3_RS02155 (WP_041862472.1, 453 aa)
- FtsY, Signal recognition particle GTPase FtsY (COG0552): SAR11G3_RS02145 (WP_013695101.1, 302 aa)
- YidC, Membrane protein insertase Oxa1/YidC/SpoIIIJ (COG0706): SAR11G3_RS02545 (WP_013695186.1, 564 aa)
Not found in this genome: Oxa1 (COG1422)
